Organism: Arabidopsis thaliana
Source: MapMan bin assignment (MapMan store resource 532)

Genes assigned to this bin (1):
- ATCOAE (dephospho-CoA kinase family)

MapMan bin: Coenzyme metabolism > coenzyme A biosynthesis > dephospho-coenzyme A kinase
Identifier: 7.4.6
Parent bin: Coenzyme metabolism > coenzyme A biosynthesis
